A KEGG organism pathway
Organism: Flavobacterium cyclinae (Prokaryotes > Bacteria > Bacteroidota > Flavobacterium)
Projected from a reference pathway through KEGG orthologs, so not all of it need apply to this organism.

Reactions:
* alpha-Aminopropiononitrile => Alanine. alpha-Aminopropiononitrile + 2 H2O <=> Alanine + Ammonia (R03542, EC 3.5.5.1). Catalysed by nitrilase: LOS86_07890.
* gamma-Amino-gamma-cyanobutanoate => Glutamate. gamma-Amino-gamma-cyanobutanoate + 2 H2O <=> Glutamate + Ammonia (R01887, EC 3.5.5.1). Catalysed by nitrilase: LOS86_07890.
* L-Asparagine => L-Aspartate. L-Asparagine + H2O <=> L-Aspartate + Ammonia (R00485, EC 3.5.1.1). Catalysed by L-asparaginase: LOS86_01370.
* Glycine <=> L-Serine. 5,10-Methylenetetrahydrofolate + Glycine + H2O <=> Tetrahydrofolate + L-Serine (R00945, EC 2.1.2.1). Catalysed by glycine hydroxymethyltransferase: LOS86_09390.

Name of this pathway: Cyanoamino acid metabolism - Flavobacterium cyclinae
KEGG pathway fcc00460
Class: Metabolism > Metabolism of other amino acids
